Path2Models BMID000000140508: Lysine degradation
Organism: Methylobacterium extorquens (strain ATCC 14718 / DSM 1338 / AM1)
10 reactions and 14 genes.
The model assigns no subsystems; reactions are grouped by the KEGG pathway of their KEGG reaction, so a group may be only a fragment of its pathway. Arrows are two-way because the pipeline did not curate directions.

1. (S)-3-Hydroxybutanoyl-CoA hydro-lyase (MNXR1863_i), EC 4.2.1.-, 4.2.1.116, 4.2.1.17, 4.2.1.55
   H2O + crotonoyl-CoA(4-) <-> (S)-3-hydroxybutanoyl-CoA(4-)  (intracellular)
   Genes: Mex_1p3452 or Mex_1p4632 or MetaCyc_GBY6_5976_MONOMER

2. (S)-3-Hydroxybutanoyl-CoA:NAD+ oxidoreductase (MNXR2899_i), EC 1.1.1.157, 1.1.1.211, 1.1.1.35
   H(+) + NADH(2-) + acetoacetyl-CoA(4-) <-> (S)-3-hydroxybutanoyl-CoA(4-) + NAD(+)  (intracellular)
   Genes: Mex_1p3452 or Mex_1p1436

3. 4-Trimethylammoniobutanal:NAD+ 1-oxidoreductase (MNXR6959_i), EC 1.2.1.3, 1.2.1.47
   H2O + NAD(+) + 4-trimethylammoniobutanal <-> 2 H(+) + NADH(2-) + 4-(trimethylammonio)butanoate  (intracellular)
   Genes: Mex_1p3652

4. Butanoyl-CoA:(acceptor) 2,3-oxidoreductase (MNXR410_i), EC 1.3.1.44, 1.3.8.1, 1.3.99.2
   H(+) + NADH(2-) + crotonoyl-CoA(4-) <-> butanoyl-CoA + NAD(+)  (intracellular)
   Genes: Mex_1p4494 or Mex_1p5048

5. N6-(L-1,3-Dicarboxypropyl)-L-lysine:NAD+ oxidoreductase (MNXR32776_i), EC 1.5.1.9
   H2O + L-saccharopine + NAD(+) <-> H(+) + NADH(2-) + allysine zwitterion + L-glutamate  (intracellular)
   Genes: MetaCyc_GBY6_4711_MONOMER

6. Acetyl-CoA:acetyl-CoA C-acetyltransferase (MNXR341_i), EC 2.3.1.16, 2.3.1.9
   CoA + acetoacetyl-CoA(4-) <-> 2 acetyl-CoA(4-)  (intracellular)
   Genes: Mex_1p3455 or Mex_1p3700

7. D-Lysine:2-oxocarboxylate aminotransferase (MNXR15177_i), EC 2.6.1.21
   a 2-oxocarboxylate + D-lysinium(1+) <-> a D-amino acid + 6-amino-2-oxohexanoic acid zwitterion  (intracellular)
   Genes: Mex_1p0774

8. 2-Oxoadipate:lipoamde 2-oxidoreductase(decarboxylating and acceptor-succinylating) (MNXR48472_i), EC 1.2.4.2
   2 H(+) + 2-oxoadipate(2-) + Enzyme N6-(lipoyl)lysine <-> CO(2) + [Dihydrolipoyllysine-residue succinyltransferase] S-glutaryldihydrolipoyllysine  (intracellular)
   Genes: Mex_1p1540

9. Glutaryl-CoA:dihydrolipoamide S-succinyltransferase (MNXR15077_i), EC 2.3.1.61
   dihydrolipoylprotein + glutaryl-CoA(5-) <-> CoA + [Dihydrolipoyllysine-residue succinyltransferase] S-glutaryldihydrolipoyllysine  (intracellular)
   Genes: Mex_1p1541

10. L-Lysine 2,3-aminomutase (MNXR3345_i), EC 5.4.3.2
   L-lysinium(1+) <-> (3S)-3,6-diammoniohexanoate  (intracellular)
   Genes: Mex_1p3211